Pyrimidine salvage in Olsenella uli DSM 7084

Genome GCF_000143845.1 (Actinomycetota); 6 of 11 orthologous groups present.

- Cdd, Cytidine deaminase (COG0295; EC 3.5.4.5): OLSU_RS01010 (WP_013251079.1, 148 aa)
- Upp, Uracil phosphoribosyltransferase (COG0035; EC 2.4.2.9): OLSU_RS00635 (WP_013251007.1, 213 aa)
- PyrR, Uracil phosphoribosyltransferase (COG2065; EC 2.4.2.9): OLSU_RS04975 (WP_013251856.1, 190 aa)
- DeoA, Thymidine phosphorylase (COG0213; EC 2.4.2.4): OLSU_RS01015 (WP_013251080.1, 443 aa)
- Tdk, Thymidine kinase (COG1435; EC 2.7.1.21): OLSU_RS06205 (WP_013252100.1, 216 aa)
- Udp, Uridine phosphorylase (COG2820; EC 2.4.2.3): OLSU_RS06235 (WP_013252106.1, 250 aa)
Not found in this genome: SsnA (COG0402), Udk (COG0572), NrdB (COG0208), NrdA (COG0209), URH1 (COG1957)
